Metabolic reprogramming in colon cancer
Organism: Mus musculus. WikiPathways WP4290.
This pathway was inferred from Homo sapiens pathway WP4290.gpml (WP4290_r142504) with a 97.0% conversion rate.
Classified as: altered carbohydrate metabolic pathway; colorectal cancer; cancer pathway

Metabolic reprogramming in colon cancer. This pathway was created from a figure by Vasaikar S and Zhang B, Baylor College of Medicine, June 2018.

Steps of the pathway:
- glucose leads to G6P [tumor cell] (catalysed by Hk3 [tumor cell], Slc2a1 [tumor cell])
- G6P [tumor cell] leads to 6PGA [tumor cell] (catalysed by G6pd2 [tumor cell]; dashed line)
- G6P [tumor cell] leads to F6P [tumor cell] (catalysed by Gpi1 [tumor cell])
- 6PGA [tumor cell] is converted to Ri5P [tumor cell] (catalysed by Pgd [tumor cell])
- Ri5P [tumor cell] is converted to R5P [tumor cell] (catalysed by Rpia [tumor cell])
- R5P [tumor cell] is converted to S7P [tumor cell] (catalysed by Tkt [tumor cell])
- R5P [tumor cell] leads to [Nucleotide synthesis] [tumor cell] (dashed line)
- S7P [tumor cell] is converted to E4P [tumor cell] (catalysed by Taldo1 [tumor cell])
- [Nucleotide synthesis] [tumor cell] leads to [Cell cycle Proliferation] [nucleus] (dashed line)
- F6P [tumor cell] leads to F1,6P [tumor cell] (catalysed by Pfkl [tumor cell])
- F1,6P [tumor cell] leads to G3P [tumor cell] (catalysed by Aldob [tumor cell])
- G3P [tumor cell] leads to 1,3BPG [tumor cell] (catalysed by Gapdh [tumor cell])
- 1,3BPG [tumor cell] leads to 3PG [tumor cell] (catalysed by Pgk1 [tumor cell])
- 3PG [tumor cell] leads to 3PHP [tumor cell]
- 3PG [tumor cell] leads to 2PG [tumor cell] (catalysed by Pgam1 [tumor cell])
- 3PHP [tumor cell] leads to Phosphoserine [tumor cell] (catalysed by Psat1 [tumor cell])
- Phosphoserine [tumor cell] leads to serine [tumor cell] (catalysed by Psph [tumor cell])
- serine [tumor cell] leads to glycine [tumor cell] (catalysed by Shmt2 [tumor cell])
- glycine [tumor cell] leads to IMP [tumor cell] (catalysed by Paics [tumor cell])
- 2PG [tumor cell] leads to PEP [tumor cell] (catalysed by Eno1 [tumor cell])
- PEP [tumor cell] leads to Pyruvate [tumor cell] (catalysed by Pkm [tumor cell])
- Pyruvate [tumor cell] is converted to Lactate [tumor cell] (catalysed by LDHA [tumor cell])
- Pyruvate [tumor cell] leads to Acetyl-CoA [mitochondria] (catalysed by (Pdha1, Pdhb))
- Lactate [tumor cell] leads to Lactate (catalysed by Slc16a3)
- Tigar [tumor cell] inhibits Pfkl [tumor cell]
- [Purine synthesis] [tumor cell] leads to [Cell cycle Proliferation] [nucleus] (dashed line)
- [Amino acid synthesis] [tumor cell] leads to [Cell cycle Proliferation] [nucleus] (dashed line)
- IC [mitochondria] <-> citrate [mitochondria] (catalysed by Aco2 [mitochondria])
- IC [mitochondria] leads to KG [mitochondria] (catalysed by Idh3a [mitochondria], Idh2 [mitochondria])
- citrate [mitochondria] leads to Acetyl-CoA [tumor cell] (catalysed by Acly [tumor cell])
- Acetyl-CoA [tumor cell] leads to lipids [tumor cell] (catalysed by Fasn [tumor cell])
- KG [mitochondria] is converted to S-CoA [mitochondria] (catalysed by Dlst [mitochondria])
- S-CoA [mitochondria] <-> fumarate [mitochondria] (catalysed by (Suclg2, Sdhb))
- fumarate [mitochondria] leads to Malate [mitochondria] (catalysed by Fh1 [mitochondria])
- Malate [mitochondria] leads to OAA [mitochondria] (catalysed by Mdh2 [mitochondria])
- OAA [mitochondria] + Acetyl-CoA [mitochondria] leads to citrate [mitochondria]
- glutamine leads to glutamine [tumor cell] (catalysed by Slc1a5 [tumor cell])
- glutamine [tumor cell] leads to glutamate [tumor cell] + NH₃ [tumor cell] (catalysed by Gls [tumor cell])
- glutamate [tumor cell] leads to Asparagine [tumor cell] (catalysed by Got2 [tumor cell])
- glutamate [tumor cell] leads to Proline [tumor cell] (catalysed by (Pycr1, Pycr2))
- glutamate [tumor cell] leads to Glutathione [tumor cell]
- glutamate [tumor cell] leads to KG [mitochondria] + NH₃ [tumor cell] (catalysed by Glud1 [tumor cell])
- Glutathione [tumor cell] inhibits ROS [tumor cell]
- NH₃ [tumor cell] leads to pH balance Nitrogen source [tumor cell]

Gene products (40): Got2, Psat1, Glud1, G6pd2, Gls, Slc1a5, Pycr1, Hk3, Gpi1, Tigar, Pfkl, Gapdh, Aldob, Pgk1, Pgam1, Ldha, Eno1, Pkm, Slc16a3, Pdha1, Pdhb, Aco2, Suclg2, Dlst, Idh2, Fh1, Mdh2, Sdhb, Idh3a, Acly, Fasn, Psph, Shmt2, Paics, Taldo1, Rpia, Tkt, Pgd, Pycr2, Slc2a1

Small molecules: NH₃ (CHEBI:16134), Phosphoserine (CHEBI:15811), IC (CHEBI:16087), glucose (CHEBI:17234), lipids (CHEBI:18059), IMP (CHEBI:17202), glutamate (CHEBI:14321), KG (CHEBI:16810), 3PHP (CHEBI:18110), Asparagine (CHEBI:17196), G6P (CHEBI:4170), F6P (CHEBI:16084), G3P (HMDB0001112), F1,6P (HMDB0001058), 2PG (HMDB0000362), 1,3BPG (HMDB0001270), 3PG (HMDB0000807), Lactate (HMDB0000190), Pyruvate (HMDB0000243), PEP (HMDB0000263), Acetyl-CoA (HMDB0001206), Malate (HMDB0000156), OAA (HMDB0000223), citrate (HMDB0000094), fumarate (HMDB0000134), S-CoA (HMDB0001022), serine (CHEBI:17822), glycine (CHEBI:15428), S7P (CAS 2646-35-7), R5P (CAS 3615-55-2), 6PGA (HMDB0001316), E4P (HMDB0001321), Ri5P (CAS 4151-19-3), glutamine (CHEBI:28300), Glutathione (CHEBI:16856), ROS (Wikidata Q424361), Proline (CHEBI:26271)

Linked pathways: Cell cycle Proliferation; Purine synthesis; Nucleotide synthesis; Amino acid synthesis
Diagram labels: Pentose phosphate pathway; Glycolysis; Nucleus; Amino acid synthesis; Lipid synthesis; Tumor cell; 3Carbon source; Warburg effect; TCA cycle; Mitochondria; Oxidative phosphorylation
Notes on components:
- S-CoA: The ChEBI ID with the correct charge is: 57292
References:
- Liu TC et al. (1993) Identification of two missense mutations in a dihydrolipoamide dehydrogenase-deficient patient. Proc Natl Acad Sci U S A. PMID 8506365
- Comte B et al. (2002) Reverse flux through cardiac NADP(+)-isocitrate dehydrogenase under normoxia and ischemia. Am J Physiol Heart Circ Physiol. PMID 12234803
- Des Rosiers C et al. (1994) Reversibility of the mitochondrial isocitrate dehydrogenase reaction in the perfused rat liver. Evidence from isotopomer analysis of citric acid cycle intermediates. J Biol Chem. PMID 7961626
- Lambeth DO et al. (2004) Expression of two succinyl-CoA synthetases with different nucleotide specificities in mammalian tissues. J Biol Chem. PMID 15234968
- Gabriel JL et al. (1986) Activity of purified NAD-specific isocitrate dehydrogenase at modulator and substrate concentrations approximating conditions in mitochondria. Metabolism. PMID 3724458
- Vasaikar S et al. (2019) Proteogenomic Analysis of Human Colon Cancer Reveals New Therapeutic Opportunities. Cell. PMID 31031003
- Bricker DK et al. (2012) A mitochondrial pyruvate carrier required for pyruvate uptake in yeast, Drosophila, and humans. Science. PMID 22628558
- Hoek JB et al. (1988) Physiological roles of nicotinamide nucleotide transhydrogenase. Biochem J. PMID 3052428
- Sazanov LA et al. (1994) Proton-translocating transhydrogenase and NAD- and NADP-linked isocitrate dehydrogenases operate in a substrate cycle which contributes to fine regulation of the tricarboxylic acid cycle activity in mitochondria. FEBS Lett. PMID 8187868